A KEGG organism pathway
Organism: Aquabacter sp. L1I39 (Prokaryotes > Bacteria > Alphaproteobacteria > Aquabacter)
Derived from the reference map by orthology, which does not show that the pathway is active here.

[Reactions]
* L-Tyrosine <=> 3-(4-Hydroxyphenyl)pyruvate. L-Tyrosine + 2-Oxoglutarate <=> 3-(4-Hydroxyphenyl)pyruvate + L-Glutamate (R00734, EC 2.6.1.1, 2.6.1.9). Catalysed by aspartate aminotransferase: J5J86_15280, J5J86_23795; histidinol-phosphate aminotransferase: J5J86_07655, J5J86_12615.
* 2-Hydroxy-5-carboxymethylmuconate semialdehyde <=> 5-Carboxymethyl-2-hydroxymuconate. 2-Hydroxy-5-carboxymethylmuconate semialdehyde + NAD+ + H2O <=> 5-Carboxymethyl-2-hydroxymuconate + NADH + H+ (R04418, EC 1.2.1.60). Catalysed by 5-carboxymethyl-2-hydroxymuconic-semialdehyde dehydrogenase: hpaE (J5J86_14850).
* 5-Carboxymethyl-2-hydroxymuconate <=> 5-Carboxy-2-oxohept-3-enedioate (R04379, EC 5.3.3.10). Catalysed by 5-carboxymethyl-2-hydroxymuconate isomerase: J5J86_14855.
* Tyramine => 4-Hydroxyphenylacetaldehyde. Tyramine + H2O + Oxygen <=> 4-Hydroxyphenylacetaldehyde + Ammonia + Hydrogen peroxide (R02382, EC 1.4.3.4). Catalysed by monoamine oxidase: J5J86_07045.
* 3-Fumarylpyruvate => Pyruvate + Fumarate. 3-Fumarylpyruvate + H2O <=> Fumarate + Pyruvate (R01085, EC 3.7.1.20). Catalysed by fumarylpyruvate hydrolase: J5J86_04645, J5J86_21680.
* 4-Hydroxyphenylacetate => 3,4-Dihydroxyphenylacetate. 4-Hydroxyphenylacetate + Oxygen + NADH + H+ <=> 3,4-Dihydroxyphenylacetate + NAD+ + H2O (R02698, EC 1.14.14.9). Catalysed by 4-hydroxyphenylacetate 3-monooxygenase: J5J86_09760, J5J86_14865.
* 2-Hydroxyhepta-2,4-dienedioate => 2,4-Dihydroxyhept-2-enedioate. 2-Hydroxyhepta-2,4-dienedioate + H2O <=> 2,4-Dihydroxyhept-2-enedioate (R06897, EC 4.2.1.-). Catalysed by 2-oxo-hept-3-ene-1,7-dioate hydratase: hpaH (J5J86_14835).
* 2,4-Dihydroxyhept-2-enedioate => Succinate semialdehyde. Succinate semialdehyde + Pyruvate <=> 2,4-Dihydroxyhept-2-enedioate (R01647, EC 4.1.2.52). Catalysed by 4-hydroxy-2-oxoheptanedioate aldolase: hpaI (J5J86_14830), J5J86_18540.
* Succinate semialdehyde => Succinate. Succinate semialdehyde + NAD+ + H2O <=> Succinate + NADH + H+ (R00713, EC 1.2.1.16). Catalysed by succinate-semialdehyde dehydrogenase / glutarate-semialdehyde dehydrogenase: J5J86_15210, J5J86_19725, J5J86_21330, J5J86_22795.
* Succinate semialdehyde => Succinate. Succinate semialdehyde + NADP+ + H2O <=> Succinate + NADPH + H+ (R00714, EC 1.2.1.16, 1.2.1.79). Catalysed by succinate-semialdehyde dehydrogenase / glutarate-semialdehyde dehydrogenase: J5J86_15210, J5J86_19725, J5J86_21330, J5J86_22795.
* 2-Oxohept-3-enedioate => 2,4-Dihydroxyhept-2-enedioate. 2-Oxohept-3-enedioate + H2O <=> 2,4-Dihydroxyhept-2-enedioate (R04132, EC 4.2.1.-). Catalysed by 2-oxo-hept-3-ene-1,7-dioate hydratase: hpaH.
* Dopamine => 3,4-Dihydroxyphenylacetaldehyde. Dopamine + H2O + Oxygen <=> 3,4-Dihydroxyphenylacetaldehyde + Ammonia + Hydrogen peroxide (R04300, EC 1.4.3.4). Catalysed by monoamine oxidase: J5J86_07045.
* 3-Methoxytyramine => 3-Methoxy-4-hydroxyphenylacetaldehyde. 3-Methoxytyramine + H2O + Oxygen <=> 3-Methoxy-4-hydroxyphenylacetaldehyde + Hydrogen peroxide + Ammonia (R04890, EC 1.4.3.4). Catalysed by monoamine oxidase: J5J86_07045.
* L-Noradrenaline => 3,4-Dihydroxymandelaldehyde. L-Noradrenaline + H2O + Oxygen <=> 3,4-Dihydroxymandelaldehyde + Ammonia + Hydrogen peroxide (R02532, EC 1.4.3.4). Catalysed by monoamine oxidase: J5J86_07045.
* L-Normetanephrine => 3-Methoxy-4-hydroxyphenylglycolaldehyde. L-Normetanephrine + H2O + Oxygen <=> 3-Methoxy-4-hydroxyphenylglycolaldehyde + Ammonia + Hydrogen peroxide (R04893, EC 1.4.3.4). Catalysed by monoamine oxidase: J5J86_07045.
* L-Adrenaline => 3,4-Dihydroxymandelaldehyde. L-Adrenaline + H2O + Oxygen <=> 3,4-Dihydroxymandelaldehyde + Methylamine + Hydrogen peroxide (R02919, EC 1.4.3.4). Catalysed by monoamine oxidase: J5J86_07045.
* L-Metanephrine => 3-Methoxy-4-hydroxyphenylglycolaldehyde. L-Metanephrine + H2O + Oxygen <=> 3-Methoxy-4-hydroxyphenylglycolaldehyde + Hydrogen peroxide + Methylamine (R04894, EC 1.4.3.4). Catalysed by monoamine oxidase: J5J86_07045.
* 3-Hydroxyphenylacetate => 3,4-Dihydroxyphenylacetate. 3-Hydroxyphenylacetate + Oxygen + NADH + H+ <=> 3,4-Dihydroxyphenylacetate + NAD+ + H2O (R03299, EC 1.14.14.9). Catalysed by 4-hydroxyphenylacetate 3-monooxygenase: J5J86_09760, J5J86_14865.
* 3,4-Dihydroxyphenylethyleneglycol <=> 3,4-Dihydroxymandelaldehyde. 3,4-Dihydroxyphenylethyleneglycol + NAD+ <=> 3,4-Dihydroxymandelaldehyde + NADH + H+ (R04880, EC 1.1.1.1). Catalysed by S-(hydroxymethyl)glutathione dehydrogenase / alcohol dehydrogenase: J5J86_12475; alcohol dehydrogenase, propanol-preferring: adhP (J5J86_10190), J5J86_19340.

The pathway described above: Tyrosine metabolism - Aquabacter sp. L1I39
KEGG pathway aqi00350
Class: Metabolism > Amino acid metabolism
